Polypeptide chain elongation in Mycolicibacterium hassiacum DSM 44199

Class: Protein biosynthesis. Proteins placed by automatic annotation (unreviewed entries).

Other members. Genes: efp (C731_2071, K5BJZ4)
